A KEGG organism pathway
Organism: Pseudomonas viciae (Prokaryotes > Bacteria > other Gammaproteobacteria > Pseudomonas)
Derived from the reference map by orthology, which does not show that the pathway is active here.

Genes:
- EPZ47_09545: transcription-repair coupling factor [K03723; EC 5.6.2.4]
- EPZ47_16215: excinuclease ABC subunit UvrA [K03701]
- uvrA (EPZ47_26630): excinuclease ABC subunit UvrA [K03701]
- uvrB (EPZ47_19555): excinuclease ABC subunit B [K03702]
- uvrC (EPZ47_10765): excinuclease ABC subunit UvrC [K03703]
- EPZ47_15305: DNA helicase UvrD [K03657; EC 5.6.2.4]
- EPZ47_22235: ATP-dependent helicase [K03657; EC 5.6.2.4]
- EPZ47_29620: DNA helicase II [K03657; EC 5.6.2.4]
- polA (EPZ47_00175): DNA polymerase I [K02335; EC 2.7.7.7]
- ligA (EPZ47_09265): NAD-dependent DNA ligase LigA [K01972; EC 6.5.1.2]
- ligB (EPZ47_27795): NAD-dependent DNA ligase LigB [K01972; EC 6.5.1.2]
- EPZ47_15155: ATP-dependent DNA helicase [K10844; EC 5.6.2.3]

The pathway described above: Nucleotide excision repair - Pseudomonas viciae
KEGG pathway pvk03420
Class: Genetic Information Processing > Replication and repair
